# Pentose and glucuronate interconversions - Ligilactobacillus animalis
KEGG pathway lani00040
Organism: Ligilactobacillus animalis (Prokaryotes > Bacteria > Bacilli > Ligilactobacillus)
Genes are placed on KEGG's reference pathway by orthology. The organism may not use every step.
Only part of this genome's gene assignments is listed here.
Class: Metabolism > Carbohydrate metabolism

## Reactions
  D-Glucose 1-phosphate => UDP-glucose. UTP + D-Glucose 1-phosphate <=> Diphosphate + UDP-glucose (R00289, EC 2.7.7.9). Catalysed by UTP--glucose-1-phosphate uridylyltransferase: galU (FAX13_02340).
  D-Ribulose 5-phosphate <=> D-Xylulose 5-phosphate (R01529, EC 5.1.3.1). Catalysed by ribulose-phosphate 3-epimerase: FAX13_04505.
  L-Arabinose <=> L-Ribulose (R01761, EC 5.3.1.4). Catalysed by L-arabinose isomerase: araA (FAX13_09135).
  L-Ribulose 5-phosphate <=> L-Xylulose 5-phosphate (R03244, EC 5.1.3.22). Catalysed by L-ribulose-5-phosphate 3-epimerase: FAX13_09795.
